A KEGG organism pathway
Organism: Morococcus cerebrosus (Prokaryotes > Bacteria > Betaproteobacteria > Morococcus)
Genes are placed on KEGG's reference pathway by orthology. The organism may not use every step.

[Reaction sequence 1 (genes listed for only part of it)]
(1) GTP => Formamidopyrimidine nucleoside triphosphate. GTP + H2O <=> Formamidopyrimidine nucleoside triphosphate (R00428, EC 3.5.4.16). Catalysed by GTP cyclohydrolase IB: folE2 (MON37_04895).
(2) Formamidopyrimidine nucleoside triphosphate => 2,5-Diaminopyrimidine nucleoside triphosphate. Formamidopyrimidine nucleoside triphosphate + H2O <=> 2,5-Diaminopyrimidine nucleoside triphosphate + Formate (R05046, EC 3.5.4.16). Catalysed by GTP cyclohydrolase IB: folE2.
(3) 2,5-Diaminopyrimidine nucleoside triphosphate <=> 2,5-Diamino-6-(5'-triphosphoryl-3',4'-trihydroxy-2'-oxopentyl)-amino-4-oxopyrimidine (R05048, EC 3.5.4.16). Catalysed by GTP cyclohydrolase IB: folE2.
(4) 2,5-Diamino-6-(5'-triphosphoryl-3',4'-trihydroxy-2'-oxopentyl)-amino-4-oxopyrimidine => 7,8-Dihydroneopterin 3'-triphosphate. 7,8-Dihydroneopterin 3'-triphosphate + H2O <=> 2,5-Diamino-6-(5'-triphosphoryl-3',4'-trihydroxy-2'-oxopentyl)-amino-4-oxopyrimidine (R04639, EC 3.5.4.16). Catalysed by GTP cyclohydrolase IB: folE2.
(5) 7,8-Dihydroneopterin 3'-triphosphate => Dihydroneopterin phosphate. 7,8-Dihydroneopterin 3'-triphosphate + H2O <=> Dihydroneopterin phosphate + Diphosphate (R04638, EC 3.6.1.67). Catalysed by dihydroneopterin triphosphate diphosphatase: nudB (MON37_07690).
(6) Dihydroneopterin phosphate => 7,8-Dihydroneopterin. Reaction R04621. No gene is listed for this step.
(7) 7,8-Dihydroneopterin => 6-(Hydroxymethyl)-7,8-dihydropterin. 7,8-Dihydroneopterin <=> Glycolaldehyde + 6-(Hydroxymethyl)-7,8-dihydropterin (R03504, EC 4.1.2.25). Catalysed by 7,8-dihydroneopterin aldolase/epimerase/oxygenase: folB (MON37_07970).
(8) 6-(Hydroxymethyl)-7,8-dihydropterin => 6-Hydroxymethyl-7,8-dihydropterin diphosphate. ATP + 6-(Hydroxymethyl)-7,8-dihydropterin <=> AMP + 6-Hydroxymethyl-7,8-dihydropterin diphosphate (R03503, EC 2.7.6.3). Catalysed by 2-amino-4-hydroxy-6-hydroxymethyldihydropteridine diphosphokinase: folK (MON37_06540).
(9) From the product of step 7: 6-(Hydroxymethyl)-7,8-dihydropterin => Dihydropteroate. 6-(Hydroxymethyl)-7,8-dihydropterin + 4-Aminobenzoate <=> Dihydropteroate + H2O (R03066, EC 2.5.1.15). Catalysed by dihydropteroate synthase: folP (MON37_08475).
(10) From the product of step 8: 6-Hydroxymethyl-7,8-dihydropterin diphosphate => Dihydropteroate. 6-Hydroxymethyl-7,8-dihydropterin diphosphate + 4-Aminobenzoate <=> Diphosphate + Dihydropteroate (R03067, EC 2.5.1.15). Catalysed by dihydropteroate synthase: folP.
(11) Dihydropteroate => Dihydrofolate. ATP + Dihydropteroate + L-Glutamate <=> ADP + Orthophosphate + Dihydrofolate (R02237, EC 6.3.2.12, 6.3.2.17). Catalysed by dihydrofolate synthase / folylpolyglutamate synthase: folC (MON37_02645).
(12) Dihydrofolate <=> Tetrahydrofolate. Tetrahydrofolate + NAD+ <=> Dihydrofolate + NADH + H+ (R00936, EC 1.5.1.3). Catalysed by dihydrofolate reductase: MON37_11750. Alternatively: Tetrahydrofolate + NADP+ <=> Dihydrofolate + NADPH + H+ (R00939, EC 1.5.1.3). Catalysed by dihydrofolate reductase: MON37_11750.

[Reaction sequence 2]
(1) GTP => (8S)-3',8-Cyclo-7,8-dihydroguanosine 5'-triphosphate. GTP + S-Adenosyl-L-methionine + Reduced acceptor <=> (8S)-3',8-Cyclo-7,8-dihydroguanosine 5'-triphosphate + 5'-Deoxyadenosine + L-Methionine + Acceptor (R09394, EC 4.1.99.22). Catalysed by GTP 3',8-cyclase: moaA (MON37_01750).
(2) (8S)-3',8-Cyclo-7,8-dihydroguanosine 5'-triphosphate => Precursor Z. (8S)-3',8-Cyclo-7,8-dihydroguanosine 5'-triphosphate + H2O <=> Precursor Z + Diphosphate (R11372, EC 4.6.1.17). Catalysed by cyclic pyranopterin monophosphate synthase: MON37_01220, moaC (MON37_01740).
(3) Precursor Z => Molybdopterin. Precursor Z + 2 Thiocarboxy-[sulfur-carrier protein] <=> Molybdopterin + 2 Sulfur-carrier protein (R09395, EC 2.8.1.12). Catalysed by molybdopterin synthase catalytic subunit: MON37_01730.
(4) Molybdopterin => Adenylated molybdopterin. ATP + Molybdopterin <=> Diphosphate + Adenylated molybdopterin (R09726, EC 2.7.7.75). Catalysed by molybdopterin adenylyltransferase: mog (MON37_01705).
(5) Adenylated molybdopterin => Molybdoenzyme molybdenum cofactor. Adenylated molybdopterin + Molybdate <=> Molybdoenzyme molybdenum cofactor + AMP + H2O (R09735, EC 2.10.1.1). Catalysed by molybdopterin molybdotransferase: MON37_01755.

[Reaction sequence 3 (genes listed for only part of it)]
(1) GTP => Formamidopyrimidine nucleoside triphosphate. Reaction R00428 (folE2), as in step 1 of reaction sequence 1.
(2) Formamidopyrimidine nucleoside triphosphate => 2,5-Diaminopyrimidine nucleoside triphosphate. Reaction R05046 (folE2), as in step 2 of reaction sequence 1.
(3) 2,5-Diaminopyrimidine nucleoside triphosphate => 2,5-Diamino-6-(5'-triphosphoryl-3',4'-trihydroxy-2'-oxopentyl)-amino-4-oxopyrimidine. Reaction R05048 (folE2), as in step 3 of reaction sequence 1.
(4) 2,5-Diamino-6-(5'-triphosphoryl-3',4'-trihydroxy-2'-oxopentyl)-amino-4-oxopyrimidine => 7,8-Dihydroneopterin 3'-triphosphate. Reaction R04639 (folE2), as in step 4 of reaction sequence 1.
(5) 7,8-Dihydroneopterin 3'-triphosphate => 6-Carboxy-5,6,7,8-tetrahydropterin. 7,8-Dihydroneopterin 3'-triphosphate + H2O <=> 6-Carboxy-5,6,7,8-tetrahydropterin + Acetaldehyde + Triphosphate (R09959, EC 4.1.2.50). Catalysed by 6-pyruvoyltetrahydropterin/6-carboxytetrahydropterin synthase: queD (MON37_02310).
(6) 6-Carboxy-5,6,7,8-tetrahydropterin => 7-Carboxy-7-carbaguanine. 6-Carboxy-5,6,7,8-tetrahydropterin <=> 7-Carboxy-7-carbaguanine + Ammonia (R10002, EC 4.3.99.3). Catalysed by 7-carboxy-7-deazaguanine synthase: MON37_02320.
(7) 7-Carboxy-7-carbaguanine => 7-Cyano-7-carbaguanine. Reaction R09978. No gene is listed for this step.
(8) 7-Cyano-7-carbaguanine => 7-Aminomethyl-7-carbaguanine. 7-Aminomethyl-7-carbaguanine + 2 NADP+ <=> 7-Cyano-7-carbaguanine + 2 NADPH + 2 H+ (R07605, EC 1.7.1.13). Catalysed by 7-cyano-7-deazaguanine reductase: queF (MON37_01060).

[Further reactions]
- GTP => 2,5-Diamino-6-(5-phospho-D-ribosylamino)pyrimidin-4(3H)-one. GTP + 4 H2O <=> Formate + 2,5-Diamino-6-(5-phospho-D-ribosylamino)pyrimidin-4(3H)-one + 2 Orthophosphate (R00425, EC 3.5.4.25). Catalysed by GTP cyclohydrolase II: ribA (MON37_03425); 3,4-dihydroxy 2-butanone 4-phosphate synthase / GTP cyclohydrolase II: ribBA (MON37_04440).
- 7,8-Dihydroneopterin 3'-triphosphate => 6-Pyruvoyltetrahydropterin. 7,8-Dihydroneopterin 3'-triphosphate <=> 6-Pyruvoyltetrahydropterin + Triphosphate (R04286, EC 4.2.3.12). Catalysed by 6-pyruvoyltetrahydropterin/6-carboxytetrahydropterin synthase: queD.
- 7,8-Dihydroneopterin => 7,8-Dihydroxanthopterin. 7,8-Dihydroneopterin + Oxygen <=> 7,8-Dihydroxanthopterin + Formate + Glycolaldehyde (R11037, EC 1.13.11.81). Catalysed by 7,8-dihydroneopterin aldolase/epimerase/oxygenase: folB.
- 7,8-Dihydroneopterin <=> 7,8-Dihydromonapterin (R11073, EC 5.1.99.8). Catalysed by 7,8-dihydroneopterin aldolase/epimerase/oxygenase: folB.
- Dihydrofolate <=> Folate. Dihydrofolate + NAD+ <=> Folate + NADH + H+ (R02235, EC 1.5.1.3). Catalysed by dihydrofolate reductase: MON37_11750.
- Folate => Tetrahydrofolate. Tetrahydrofolate + 2 NAD+ <=> Folate + 2 NADH + 2 H+ (R00937, EC 1.5.1.3). Catalysed by dihydrofolate reductase: MON37_11750.
- Tetrahydrofolate <=> THF-L-glutamate. ATP + Tetrahydrofolate + L-Glutamate <=> ADP + Orthophosphate + THF-L-glutamate (R00942, EC 6.3.2.17). Catalysed by dihydrofolate synthase / folylpolyglutamate synthase: folC.
- Folate => Tetrahydrofolate. Tetrahydrofolate + 2 NADP+ <=> Folate + 2 NADPH + 2 H+ (R00940, EC 1.5.1.3). Catalysed by dihydrofolate reductase: MON37_11750.
- Dihydrofolate <=> Folate. Dihydrofolate + NADP+ <=> Folate + NADPH + H+ (R02236, EC 1.5.1.3). Catalysed by dihydrofolate reductase: MON37_11750.
- 7,8-Dihydrobiopterin => Tetrahydrobiopterin. Tetrahydrobiopterin + NADP+ <=> 7,8-Dihydrobiopterin + NADPH + H+ (R11765, EC 1.5.1.3). Catalysed by dihydrofolate reductase: MON37_11750.
- Molybdoenzyme molybdenum cofactor => Guanylyl molybdenum cofactor. Molybdoenzyme molybdenum cofactor + GTP <=> Guanylyl molybdenum cofactor + Diphosphate (R11581, EC 2.7.7.77). Catalysed by molybdenum cofactor guanylyltransferase: MON37_01745, MON37_03975.
- Chorismate => 4-Amino-4-deoxychorismate. Chorismate + L-Glutamine <=> 4-Amino-4-deoxychorismate + L-Glutamate (R01716, EC 2.6.1.85). Catalysed by para-aminobenzoate synthetase / 4-amino-4-deoxychorismate lyase: MON37_00230.
- 4-Amino-4-deoxychorismate => 4-Aminobenzoate. 4-Amino-4-deoxychorismate <=> 4-Aminobenzoate + Pyruvate (R05553, EC 4.1.3.38). Catalysed by para-aminobenzoate synthetase / 4-amino-4-deoxychorismate lyase: MON37_00230.
- THF-polyglutamate <=> THF-polyglutamate. ATP + THF-polyglutamate(n) + L-Glutamate <=> ADP + Orthophosphate + THF-polyglutamate(n+1) (R04241, EC 6.3.2.17). Catalysed by dihydrofolate synthase / folylpolyglutamate synthase: folC.

[Compounds on the reference map, across all species]
GTP; Tetrahydrofolate; 5-Phospho-alpha-D-ribose 1-diphosphate; 4-Hydroxybenzoate; Chorismate; Glycolaldehyde; Dihydrobiopterin; Tetrahydrobiopterin; Dihydrofolate; Folate; 4-Aminobenzoate; Sepiapterin; Dihydropteroate; 5,6,7,8-Tetrahydromethanopterin; 6-(Hydroxymethyl)-7,8-dihydropterin; 2,5-Diamino-6-(5-phospho-D-ribosylamino)pyrimidin-4(3H)-one; Pyrimidodiazepine; 7,8-Dihydrobiopterin; THF-polyglutamate; 6-Pyruvoyltetrahydropterin; 6-Lactoyl-5,6,7,8-tetrahydropterin; 6-Hydroxymethyl-7,8-dihydropterin diphosphate; 7,8-Dihydroneopterin; 7,8-Dihydroneopterin 3'-triphosphate; Formamidopyrimidine nucleoside triphosphate; 2,5-Diaminopyrimidine nucleoside triphosphate; Molybdopterin; Dihydroneopterin phosphate; Neopterin; 7,8-Dihydromethanopterin; 2,5-Diamino-6-(5'-triphosphoryl-3',4'-trihydroxy-2'-oxopentyl)-amino-4-oxopyrimidine; Biopterin; THF-L-glutamate; 4-Amino-4-deoxychorismate; 4a-Hydroxytetrahydrobiopterin; 7-Cyano-7-carbaguanine; 7-Aminomethyl-7-carbaguanine; Molybdoenzyme molybdenum cofactor; Precursor Z; Tetrahydrosarcinapterin; Adenylated molybdopterin; Guanylyl molybdenum cofactor; 6-Carboxy-5,6,7,8-tetrahydropterin; 7-Carboxy-7-carbaguanine; L-threo-Tetrahydrobiopterin; 4-(beta-D-Ribofuranosyl)aniline 5'-phosphate; N-[(7,8-Dihydropterin-6-yl)methyl]-4-(beta-D-ribofuranosyl)aniline 5'-phosphate; 7,8-Dihydroneopterin 2'-phosphate; 7,8-Dihydroneopterin 2',3'-cyclic phosphate; 5,6,7,8-Tetrahydromonapterin; 7,8-Dihydromonapterin; 7,8-Dihydroxanthopterin; 7,8-Dihydromonapterin 3'-triphosphate; 4-(beta-D-Ribofuranosyl)phenol 5'-phosphate; (8S)-3',8-Cyclo-7,8-dihydroguanosine 5'-triphosphate; Cytidylyl molybdenum cofactor; Thio-molybdenum cofactor; 6-(1'-Hydroxy-2'-oxopropyl)-tetrahydropterin

Name of this pathway: Folate biosynthesis - Morococcus cerebrosus
KEGG pathway mcer00790
Class: Metabolism > Metabolism of cofactors and vitamins

[Modules complete in this genome]
- Tetrahydrofolate biosynthesis, GTP => THF (M00126)
- Molybdenum cofactor biosynthesis, GTP => molybdenum cofactor (M00880)

[Related pathways]
- Purine metabolism; Benzoate degradation; Phenylalanine, tyrosine and tryptophan biosynthesis; One carbon pool by folate; Methane metabolism
